# Stk25
Organism: Rattus norvegicus (translated from human by orthology)
Evidence: text mining, prediction, high-throughput screens or automatic expansion of pathway diagrams; not curated as such by hand
Identifier: A0A8I5ZQ80

Text-mined or predicted regulation:
1. Transcription factors without a cited paper, each regulates transcription of Stk25: A0A8I5ZMQ8, E2f4, Ets1, Foxp1, Mitf, Tfap2c [PAZAR, DoRothEA confidence D]; E2f6, Max, Six5 [ENCODE-proximal]